Glycolysis / Gluconeogenesis - Patiriisocius sp. Uisw_047
KEGG pathway patu00010
Organism: Patiriisocius sp. Uisw_047 (Prokaryotes > Bacteria > Bacteroidota > Patiriisocius)
Genes are placed on KEGG's reference pathway by orthology. The organism may not use every step.
Only part of this genome's gene assignments is listed here.
Class: Metabolism > Carbohydrate metabolism

Glycolysis is the process of converting glucose into pyruvate and generating small amounts of ATP (energy) and NADH (reducing power). It is a central pathway that produces important precursor metabolites: six-carbon compounds of glucose-6P and fructose-6P and three-carbon compounds of glycerone-P, glyceraldehyde-3P, glycerate-3P, phosphoenolpyruvate, and pyruvate. Acetyl-CoA, another important precursor metabolite, is produced by oxidative decarboxylation of pyruvate. When the enzyme genes of this pathway are examined in completely sequenced genomes, the reaction steps of three-carbon compounds from glycerone-P to pyruvate form a conserved core module, which is found in almost all organisms and which sometimes contains operon structures in bacterial genomes. Gluconeogenesis is a synthesis pathway of glucose from noncarbohydrate precursors. It is essentially a reversal of glycolysis with minor variations of alternative paths.

Reactions:
  D-Fructose 1,6-bisphosphate <=> Glycerone phosphate + D-Glyceraldehyde 3-phosphate (R01068, EC 4.1.2.13). Catalysed by fructose-bisphosphate aldolase, class II: fbaA (ABXT71_00955).
  2-Phospho-D-glycerate <=> Phosphoenolpyruvate. 2-Phospho-D-glycerate <=> Phosphoenolpyruvate + H2O (R00658, EC 4.2.1.11). Catalysed by enolase 1/2/3: eno (ABXT71_00615).
  Phosphoenolpyruvate => Pyruvate. ATP + Pyruvate <=> ADP + Phosphoenolpyruvate (R00200, EC 2.7.1.40). Catalysed by pyruvate kinase: pyk (ABXT71_04440).
  D-Fructose 1,6-bisphosphate => D-Fructose 6-phosphate. D-Fructose 1,6-bisphosphate + H2O <=> D-Fructose 6-phosphate + Orthophosphate (R00762, EC 3.1.3.11). Catalysed by fructose-1,6-bisphosphatase I: fbp (ABXT71_03070).
  Enzyme N6-(dihydrolipoyl)lysine <=> Enzyme N6-(lipoyl)lysine. Enzyme N6-(dihydrolipoyl)lysine + NAD+ <=> Enzyme N6-(lipoyl)lysine + NADH + H+ (R07618, EC 1.8.1.4). Catalysed by dihydrolipoyl dehydrogenase: lpdA (ABXT71_09240), lpdA (ABXT71_09920).
  Acetate => Acetyl-CoA. ATP + Acetate + CoA <=> AMP + Diphosphate + Acetyl-CoA (R00235, EC 6.2.1.1). Catalysed by acetyl-CoA synthetase: acs (ABXT71_03100).
